EMBL GEMs bacterium MS4: Cell Envelope Biosynthesis
Organism: bacterium MS4
97 reactions and 36 genes.
The model file names no subsystems; reactions are grouped by the subsystem or pathway that their identifiers have in BiGG, VMH, KEGG or MetaCyc, so a group may be only a fragment of its pathway.

- Acetoacetyl-ACP + H+ + NADPH ⇌ (3R)-3-Hydroxyacyl-[acyl-carrier protein] + NADP+ in the cytosol. 3-oxoacyl-[acyl-carrier-protein] reductase (n-C4:0) (EC 1.1.1.100), encoded by WP_038322156.1 or WP_038322300.1 or WP_038322622.1.
- (3R)-3-Hydroxyacyl-[acyl-carrier protein] → But-2-enoyl-[acyl-carrier protein] + H2O in the cytosol. 3-hydroxyacyl-[acyl-carrier-protein] dehydratase (n-C4:0) (EC 4.2.1.58), encoded by WP_038322296.1.
- But-2-enoyl-[acyl-carrier protein] + H+ + NADH → Butyryl-ACP (n-C4:0ACP) + NAD+ in the cytosol. Enoyl-[acyl-carrier-protein] reductase (NADH) (n-C4:0) (EC 2.3.1.-), encoded by WP_038322302.1.
- Butyryl-ACP (n-C4:0ACP) + H+ + Malonyl-[acyl-carrier protein] → 3-Oxohexanoyl-[acyl-carrier protein] + Acyl carrier protein + CO2 in the cytosol. 3-oxoacyl-[acyl-carrier-protein] synthase (n-C6:0) (EC 2.3.1.86), encoded by WP_038322298.1 or WP_038322303.1.
- 3-Oxohexanoyl-[acyl-carrier protein] + H+ + NADPH ⇌ (R)-3-Hydroxyhexanoyl-[acyl-carrier protein] + NADP+ in the cytosol. 3-oxoacyl-[acyl-carrier-protein] reductase (n-C6:0) (EC 2.3.1.86), encoded by WP_038322156.1 or WP_038322300.1 or WP_038322622.1.
- (R)-3-Hydroxyhexanoyl-[acyl-carrier protein] → H2O + Trans-Hex-2-enoyl-[acyl-carrier protein] in the cytosol. 3-hydroxyacyl-[acyl-carrier-protein] dehydratase (n-C6:0) (EC 4.2.1.59), encoded by WP_038322296.1.
- H+ + NADH + Trans-Hex-2-enoyl-[acyl-carrier protein] → Hexanoyl-ACP (n-C6:0ACP) + NAD+ in the cytosol. Enoyl-[acyl-carrier-protein] reductase (NADH) (n-C6:0) (EC 2.3.1.-), encoded by WP_038322302.1.
- H+ + Hexanoyl-ACP (n-C6:0ACP) + Malonyl-[acyl-carrier protein] → 3-Oxooctanoyl-[acyl-carrier protein] + Acyl carrier protein + CO2 in the cytosol. 3-oxoacyl-[acyl-carrier-protein] synthase (n-C8:0) (EC 2.3.1.86), encoded by WP_038322298.1 or WP_038322303.1.
- 3-Oxooctanoyl-[acyl-carrier protein] + H+ + NADPH ⇌ (R)-3-Hydroxyoctanoyl-[acyl-carrier protein] + NADP+ in the cytosol. 3-oxoacyl-[acyl-carrier-protein] reductase (n-C8:0) (EC 2.3.1.86), encoded by WP_038322156.1 or WP_038322300.1 or WP_038322622.1.
- (R)-3-Hydroxyoctanoyl-[acyl-carrier protein] → H2O + Trans-Oct-2-enoyl-[acyl-carrier protein] in the cytosol. 3-hydroxyacyl-[acyl-carrier-protein] dehydratase (n-C8:0) (EC 4.2.1.59), encoded by WP_038322296.1.
- H+ + NADH + Trans-Oct-2-enoyl-[acyl-carrier protein] → NAD+ + Octanoyl-ACP (n-C8:0ACP) in the cytosol. Enoyl-[acyl-carrier-protein] reductase (NADH) (n-C8:0) (EC 2.3.1.-), encoded by WP_038322302.1.
- H+ + Malonyl-[acyl-carrier protein] + Octanoyl-ACP (n-C8:0ACP) → 3-Oxodecanoyl-[acyl-carrier protein] + Acyl carrier protein + CO2 in the cytosol. 3-oxoacyl-[acyl-carrier-protein] synthase (n-C10:0) (EC 2.3.1.86), encoded by WP_038322298.1 or WP_038322303.1.
- 3-Oxodecanoyl-[acyl-carrier protein] + H+ + NADPH ⇌ (R)-3-Hydroxydecanoyl-[acyl-carrier protein] + NADP+ in the cytosol. 3-oxoacyl-[acyl-carrier-protein] reductase (n-C10:0) (EC 2.3.1.86), encoded by WP_038322156.1 or WP_038322300.1 or WP_038322622.1.
- (R)-3-Hydroxydecanoyl-[acyl-carrier protein] → H2O + Trans-Dec-2-enoyl-[acyl-carrier protein] in the cytosol. 3-hydroxyacyl-[acyl-carrier-protein] dehydratase (n-C10:0) (EC 4.2.1.59), encoded by WP_038322296.1.
- H+ + NADH + Trans-Dec-2-enoyl-[acyl-carrier protein] → Decanoyl-ACP (n-C10:0ACP) + NAD+ in the cytosol. Enoyl-[acyl-carrier-protein] reductase (NADH) (n-C10:0) (EC 2.3.1.-), encoded by WP_038322302.1.
- Decanoyl-ACP (n-C10:0ACP) + H+ + Malonyl-[acyl-carrier protein] → 3-Oxododecanoyl-[acyl-carrier protein] + Acyl carrier protein + CO2 in the cytosol. 3-oxoacyl-[acyl-carrier-protein] synthase (n-C12:0) (EC 2.3.1.86), encoded by WP_038322298.1 or WP_038322303.1.
- 3-Oxododecanoyl-[acyl-carrier protein] + H+ + NADPH ⇌ (R)-3-Hydroxydodecanoyl-[acyl-carrier protein] + NADP+ in the cytosol. 3-oxoacyl-[acyl-carrier-protein] reductase (n-C12:0) (EC 2.3.1.86), encoded by WP_038322156.1 or WP_038322300.1 or WP_038322622.1.
- (R)-3-Hydroxydodecanoyl-[acyl-carrier protein] → H2O + Trans-Dodec-2-enoyl-[acyl-carrier protein] in the cytosol. 3-hydroxyacyl-[acyl-carrier-protein] dehydratase (n-C12:0) (EC 4.2.1.59), encoded by WP_038322296.1.
- H+ + NADH + Trans-Dodec-2-enoyl-[acyl-carrier protein] → Dodecanoyl-ACP (n-C12:0ACP) + NAD+ in the cytosol. Enoyl-[acyl-carrier-protein] reductase (NADH) (n-C12:0) (EC 2.3.1.-), encoded by WP_038322302.1.
- Dodecanoyl-ACP (n-C12:0ACP) + H+ + Malonyl-[acyl-carrier protein] → 3-Oxotetradecanoyl-[acyl-carrier protein] + Acyl carrier protein + CO2 in the cytosol. 3-oxoacyl-[acyl-carrier-protein] synthase (n-C14:0) (EC 2.3.1.86), encoded by WP_038322298.1 or WP_038322303.1.
- 3-Oxotetradecanoyl-[acyl-carrier protein] + H+ + NADPH ⇌ (R)-3-Hydroxytetradecanoyl-[acyl-carrier protein] + NADP+ in the cytosol. 3-oxoacyl-[acyl-carrier-protein] reductase (n-C14:0) (EC 2.3.1.86), encoded by WP_038322156.1 or WP_038322300.1 or WP_038322622.1.
- (R)-3-Hydroxytetradecanoyl-[acyl-carrier protein] → H2O + Trans-Tetradec-2-enoyl-[acyl-carrier protein] in the cytosol. 3-hydroxyacyl-[acyl-carrier-protein] dehydratase (n-C14:0) (EC 4.2.1.59), encoded by WP_038322296.1.
- H+ + NADH + Trans-Tetradec-2-enoyl-[acyl-carrier protein] → Myristoyl-ACP (n-C14:0ACP) + NAD+ in the cytosol. Enoyl-[acyl-carrier-protein] reductase (NADH) (n-C14:0) (EC 2.3.1.-), encoded by WP_038322302.1.
- H+ + Malonyl-[acyl-carrier protein] + Myristoyl-ACP (n-C14:0ACP) → 3-Oxohexadecanoyl-[acyl-carrier protein] + Acyl carrier protein + CO2 in the cytosol. 3-oxoacyl-[acyl-carrier-protein] synthase (n-C16:0) (EC 2.3.1.86), encoded by WP_038322298.1 or WP_038322303.1.
- 3-Oxohexadecanoyl-[acyl-carrier protein] + H+ + NADPH ⇌ R-3-hydroxypalmitoyl-[acyl-carrier protein] + NADP+ in the cytosol. 3-oxoacyl-[acyl-carrier-protein] reductase (n-C16:0) (EC 2.3.1.86), encoded by WP_038322156.1 or WP_038322300.1 or WP_038322622.1.
- R-3-hydroxypalmitoyl-[acyl-carrier protein] → H2O + Trans-Hexadec-2-enoyl-[acyl-carrier protein] in the cytosol. 3-hydroxyacyl-[acyl-carrier-protein] dehydratase (n-C16:0) (EC 4.2.1.59), encoded by WP_038322296.1.
- H+ + NADH + Trans-Hexadec-2-enoyl-[acyl-carrier protein] → NAD+ + Palmitoyl-ACP (n-C16:0ACP) in the cytosol. Enoyl-[acyl-carrier-protein] reductase (NADH) (n-C16:0) (EC 1.3.1.9), encoded by WP_038322302.1.
- H+ + Malonyl-[acyl-carrier protein] + Palmitoyl-ACP (n-C16:0ACP) → 3-Oxooctadecanoyl-[acyl-carrier protein] + Acyl carrier protein + CO2 in the cytosol. 3-oxoacyl-[acyl-carrier-protein] synthase (n-C18:0) (EC 2.3.1.41), encoded by WP_038322298.1 or WP_038322303.1.
- 3-Oxooctadecanoyl-[acyl-carrier protein] + H+ + NADPH ⇌ (R)-3-Hydroxyoctadecanoyl-[acyl-carrier protein] + NADP+ in the cytosol. 3-oxoacyl-[acyl-carrier-protein] reductase (n-C18:0) (EC 1.1.1.100), encoded by WP_038322156.1 or WP_038322300.1 or WP_038322622.1.
- (R)-3-Hydroxyoctadecanoyl-[acyl-carrier protein] → H2O + Trans-octadec-2-enoyl-[acyl-carrier protein] in the cytosol. 3-hydroxyacyl-[acyl-carrier-protein] dehydratase (n-C18:0) (EC 4.2.1.61), encoded by WP_038322296.1.
- H+ + NADH + Trans-octadec-2-enoyl-[acyl-carrier protein] → NAD+ + Octadecanoyl-ACP (n-C18:0ACP) in the cytosol. Enoyl-[acyl-carrier-protein] reductase (NADH) (n-C18:0) (EC 1.3.1.9), encoded by WP_038322302.1.
- Trans-Dec-2-enoyl-[acyl-carrier protein] ⇌ Cis-dec-3-enoyl-[acyl-carrier protein] (n-C10:1) in the cytosol. Trans-2-decenoyl-ACP isomerase, encoded by WP_038322296.1.
- Cis-dec-3-enoyl-[acyl-carrier protein] (n-C10:1) + H+ + Malonyl-[acyl-carrier protein] → 3-oxo-cis-dodec-5-enoyl-[acyl-carrier protein] + Acyl carrier protein + CO2 in the cytosol. 3-oxoacyl-[acyl-carrier-protein] synthase (n-C12:1) (EC 2.3.1.41), encoded by WP_038322298.1 or WP_038322303.1.
- 3-oxo-cis-dodec-5-enoyl-[acyl-carrier protein] + H+ + NADPH → (R)-3-hydroxy-cis-dodec-5-enoyl-[acyl-carrier protein] + NADP+ in the cytosol. 3-oxoacyl-[acyl-carrier-protein] reductase (n-C12:1) (EC 1.1.1.100), encoded by WP_038322156.1 or WP_038322300.1 or WP_038322622.1.
- (R)-3-hydroxy-cis-dodec-5-enoyl-[acyl-carrier protein] → H2O + Trans-3-cis-5-dodecenoyl-[acyl-carrier protein] in the cytosol. 3-hydroxyacyl-[acyl-carrier-protein] dehydratase (n-C12:1) (EC 4.2.1.61), encoded by WP_038322296.1.
- H+ + NADH + Trans-3-cis-5-dodecenoyl-[acyl-carrier protein] → Cis-dodec-5-enoyl-[acyl-carrier protein] (n-C12:1) + NAD+ in the cytosol. Enoyl-[acyl-carrier-protein] reductase (NADH) (n-C12:1) (EC 1.3.1.9), encoded by WP_038322302.1.
- Cis-dodec-5-enoyl-[acyl-carrier protein] (n-C12:1) + H+ + Malonyl-[acyl-carrier protein] → 3-oxo-cis-myristol-7-eoyl-[acyl-carrier protein] + Acyl carrier protein + CO2 in the cytosol. 3-oxoacyl-[acyl-carrier-protein] synthase (n-C14:1) (EC 2.3.1.41), encoded by WP_038322298.1 or WP_038322303.1.
- 3-oxo-cis-myristol-7-eoyl-[acyl-carrier protein] + H+ + NADPH → (R)-3-hydroxy-cis-myristol-7-eoyl-[acyl-carrier protein] + NADP+ in the cytosol. 3-oxoacyl-[acyl-carrier-protein] reductase (n-C14:1) (EC 1.1.1.100), encoded by WP_038322156.1 or WP_038322300.1 or WP_038322622.1.
- (R)-3-hydroxy-cis-myristol-7-eoyl-[acyl-carrier protein] → H2O + Trans-3-cis-7-myristoleoyl-[acyl-carrier protein] in the cytosol. 3-hydroxyacyl-[acyl-carrier-protein] dehydratase (n-C14:1) (EC 4.2.1.61), encoded by WP_038322296.1.
- H+ + NADH + Trans-3-cis-7-myristoleoyl-[acyl-carrier protein] → NAD+ + Cis-tetradec-7-enoyl-[acyl-carrier protein] (n-C14:1) in the cytosol. Enoyl-[acyl-carrier-protein] reductase (NADH) (n-C14:1) (EC 1.3.1.9), encoded by WP_038322302.1.
- H+ + Malonyl-[acyl-carrier protein] + Cis-tetradec-7-enoyl-[acyl-carrier protein] (n-C14:1) → 3-oxo-cis-palm-9-eoyl-[acyl-carrier protein] + Acyl carrier protein + CO2 in the cytosol. 3-oxoacyl-[acyl-carrier-protein] synthase (n-C16:1) (EC 2.3.1.41), encoded by WP_038322298.1 or WP_038322303.1.
- 3-oxo-cis-palm-9-eoyl-[acyl-carrier protein] + H+ + NADPH → (R)-3-hydroxy-cis-palm-9-eoyl-[acyl-carrier protein] + NADP+ in the cytosol. 3-oxoacyl-[acyl-carrier-protein] reductase (n-C16:1) (EC 1.1.1.100), encoded by WP_038322156.1 or WP_038322300.1 or WP_038322622.1.
- (R)-3-hydroxy-cis-palm-9-eoyl-[acyl-carrier protein] → H2O + Trans-3-cis-9-palmitoleoyl-[acyl-carrier protein] in the cytosol. 3-hydroxyacyl-[acyl-carrier-protein] dehydratase (n-C16:1) (EC 4.2.1.61), encoded by WP_038322296.1.
- H+ + NADH + Trans-3-cis-9-palmitoleoyl-[acyl-carrier protein] → Cis-hexadec-9-enoyl-[acyl-carrier protein] (n-C16:1) + NAD+ in the cytosol. Enoyl-[acyl-carrier-protein] reductase (NADH) (n-C16:1) (EC 1.3.1.9), encoded by WP_038322302.1.
- H+ + Cis-hexadec-9-enoyl-[acyl-carrier protein] (n-C16:1) + Malonyl-[acyl-carrier protein] → 3-oxo-cis-vacc-11-enoyl-[acyl-carrier protein] + Acyl carrier protein + CO2 in the cytosol. 3-oxoacyl-[acyl-carrier-protein] synthase (n-C18:1) (EC 2.3.1.179), encoded by WP_038322298.1 or WP_038322303.1.
- 3-oxo-cis-vacc-11-enoyl-[acyl-carrier protein] + H+ + NADPH → (R)-3-hydroxy-cis-vacc-11-enoyl-[acyl-carrier protein] + NADP+ in the cytosol. 3-oxoacyl-[acyl-carrier-protein] reductase (n-C18:1) (EC 1.1.1.100), encoded by WP_038322156.1 or WP_038322300.1 or WP_038322622.1.
- (R)-3-hydroxy-cis-vacc-11-enoyl-[acyl-carrier protein] → H2O + Trans-3-cis-11-vacceoyl-[acyl-carrier protein] in the cytosol. 3-hydroxyacyl-[acyl-carrier-protein] dehydratase (n-C18:1) (EC 4.2.1.61), encoded by WP_038322296.1.
- H+ + NADH + Trans-3-cis-11-vacceoyl-[acyl-carrier protein] → NAD+ + Cis-octadec-11-enoyl-[acyl-carrier protein] (n-C18:1) in the cytosol. Enoyl-[acyl-carrier-protein] reductase (NADH) (n-C18:1) (EC 1.3.1.9), encoded by WP_038322302.1.
- 2 D-Alanine + ATP ⇌ ADP + D-Alanyl-D-alanine + H+ + Phosphate in the cytosol. D-alanine-D-alanine ligase (reversible) (EC 6.3.2.4), encoded by WP_038323163.1.
- D-Alanyl-D-alanine + ATP + UDP-N-acetylmuramoyl-L-alanyl-D-gamma-glutamyl-meso-2,6-diaminopimelate → ADP + H+ + Phosphate + UDP-N-acetylmuramoyl-L-alanyl-D-glutamyl-meso-2,6-diaminopimeloyl-D-alanyl-D-alanine in the cytosol. UDP-N-acetylmuramoyl-L-alanyl-D-glutamyl-meso-2,6-diaminopimeloyl-D-alanyl-D-alanine synthetase (EC 6.3.2.10), encoded by WP_038324429.1.
- Undecaprenyl phosphate + UDP-N-acetylmuramoyl-L-alanyl-D-glutamyl-meso-2,6-diaminopimeloyl-D-alanyl-D-alanine → Undecaprenyl-diphospho-N-acetylmuramoyl-L-alanyl-D-glutamyl-meso-2,6-diaminopimeloyl-D-alanyl-D-alanine + UMP in the cytosol. Phospho-N-acetylmuramoyl-pentapeptide-transferase (meso-2,6-diaminopimelate) (EC 2.7.8.13), encoded by WP_038323332.1.
- UDP-N-acetyl-D-glucosamine + Undecaprenyl-diphospho-N-acetylmuramoyl-L-alanyl-D-glutamyl-meso-2,6-diaminopimeloyl-D-alanyl-D-alanine → H+ + Undecaprenyl-diphospho-N-acetylmuramoyl-(N-acetylglucosamine)-L-ala-D-glu-meso-2,6-diaminopimeloyl-D-ala-D-ala + UDP in the cytosol. UDP-N-acetylglucosamine-N-acetylmuramyl-(pentapeptide)pyrophosphoryl-undecaprenol N-acetylglucosamine transferase (EC 2.4.1.227), encoded by WP_038322005.1.
- ATP [cytosol] + CoA [cytosol] + Dodecanoate (n-C12:0) [periplasm] + H+ [periplasm] → AMP [cytosol] + Dodecanoyl-CoA (n-C12:0CoA) [cytosol] + H+ [cytosol] + Diphosphate [cytosol]. Fatty-acid-CoA ligase (dodecanoate transport via vectoral Co-A coupling), no gene assigned.
- ATP [cytosol] + CoA [cytosol] + H+ [periplasm] + Tetradecanoate (n-C14:0) [periplasm] → AMP [cytosol] + H+ [cytosol] + Diphosphate [cytosol] + Tetradecanoyl-CoA (n-C14:0CoA) [cytosol]. Fatty-acid-CoA ligase (tetradecanoate transport via vectoral Co-A coupling), no gene assigned.
- ATP [cytosol] + CoA [cytosol] + H+ [periplasm] + Tetradecenoate (n-C14:1) [periplasm] → AMP [cytosol] + H+ [cytosol] + Diphosphate [cytosol] + Tetradecenoyl-CoA (n-C14:1CoA) [cytosol]. Fatty-acid-CoA ligase (tetradecenoate transport via vectoral Co-A coupling), no gene assigned.
- ATP [cytosol] + CoA [cytosol] + H+ [periplasm] + Hexadecanoate (n-C16:0) [periplasm] → AMP [cytosol] + H+ [cytosol] + Palmitoyl-CoA (n-C16:0CoA) [cytosol] + Diphosphate [cytosol]. Fatty-acid-CoA ligase (hexadecanoate transport via vectoral Co-A coupling), no gene assigned.
- ATP [cytosol] + CoA [cytosol] + H+ [periplasm] + Hexadecenoate (n-C16:1) [periplasm] → AMP [cytosol] + H+ [cytosol] + Hexadecenoyl-CoA (n-C16:1CoA) [cytosol] + Diphosphate [cytosol]. Fatty-acid-CoA ligase (hexadecenoate transport via vectoral Co-A coupling), no gene assigned.
- H2O + Hexadecenoyl-CoA (n-C16:1CoA) → CoA + H+ + Hexadecenoate (n-C16:1) in the cytosol. Fatty-acid-CoA thioesterase (hexadecenoate), no gene assigned.
- ATP [cytosol] + CoA [cytosol] + H+ [periplasm] + Octadecanoate (n-C18:0) [periplasm] → AMP [cytosol] + H+ [cytosol] + Diphosphate [cytosol] + Stearoyl-CoA (n-C18:0CoA) [cytosol]. Fatty-acid-CoA ligase (octadecanoate transport via vectoral Co-A coupling), no gene assigned.
- ATP [cytosol] + CoA [cytosol] + H+ [periplasm] + Octadecenoate (n-C18:1) [periplasm] → AMP [cytosol] + H+ [cytosol] + Octadecenoyl-CoA (n-C18:1CoA) [cytosol] + Diphosphate [cytosol]. Fatty-acid-CoA ligase (octadecenoate transport via vectoral Co-A coupling), no gene assigned.
- Acetyl-CoA + D-Glucosamine 1-phosphate → N-Acetyl-D-glucosamine 1-phosphate + CoA + H+ in the cytosol. Glucosamine-1-phosphate N-acetyltransferase (EC 2.3.1.157), encoded by WP_038323755.1 or WP_038325627.1 or WP_081928416.1.
- N-Acetyl-D-glucosamine 1-phosphate + H+ + UTP → Diphosphate + UDP-N-acetyl-D-glucosamine in the cytosol. UDP-N-acetylglucosamine diphosphorylase (EC 2.7.7.23), encoded by WP_038323755.1 or WP_038325627.1 or WP_081928416.1.
- Phosphoenolpyruvate + UDP-N-acetyl-D-glucosamine → Phosphate + UDP-N-acetyl-3-O-(1-carboxyvinyl)-D-glucosamine in the cytosol. UDP-N-acetylglucosamine 1-carboxyvinyltransferase (EC 2.5.1.7), encoded by WP_038323335.1 or WP_038324007.1.
- H+ + NADPH + UDP-N-acetyl-3-O-(1-carboxyvinyl)-D-glucosamine → NADP+ + UDP-N-acetylmuramate in the cytosol. UDP-N-acetylenolpyruvoylglucosamine reductase (EC 1.3.1.98), encoded by WP_038324401.1.
- L-Alanine + ATP + UDP-N-acetylmuramate → ADP + H+ + Phosphate + UDP-N-acetylmuramoyl-L-alanine in the cytosol. UDP-N-acetylmuramoyl-L-alanine synthetase (EC 6.3.2.8), encoded by WP_038325836.1.
- ATP + D-Glutamate + UDP-N-acetylmuramoyl-L-alanine → ADP + H+ + Phosphate + UDP-N-acetylmuramoyl-L-alanyl-D-glutamate in the cytosol. UDP-N-acetylmuramoyl-L-alanyl-D-glutamate synthetase (EC 6.3.2.9), encoded by WP_038326042.1.
- Meso-2,6-Diaminoheptanedioate + ATP + UDP-N-acetylmuramoyl-L-alanyl-D-glutamate → ADP + H+ + Phosphate + UDP-N-acetylmuramoyl-L-alanyl-D-gamma-glutamyl-meso-2,6-diaminopimelate in the cytosol. UDP-N-acetylmuramoyl-L-alanyl-D-glutamyl-meso-2,6-diaminopimelate synthetase (EC 6.3.2.13), encoded by WP_038324430.1.
- CTP + D-Glucose 1-phosphate + H+ ⇌ Diphosphate + CDP-glucose in the cytosol. Alpha-D-glucose cytidylyltransferase (EC 2.7.7.33), encoded by WP_038324918.1.
- CDP-glucose → H2O + CDP-4-dehydro-6-deoxy-D-glucose in the cytosol. CDP glucose 4 6 dehydratase (EC 4.2.1.45), no gene assigned.
- H+ + NADH + CDP-4-dehydro-6-deoxy-D-glucose → H2O + NAD+ + CDP-4-dehydro-3-6-dideoxy-D-glucose in the cytosol. CDP 4 dehydro 6 deoxyglucose reductase, no gene assigned.
- H+ + NADH + CDP-4-dehydro-3-6-dideoxy-D-glucose → NAD+ + CDP-abequose in the cytosol. CDP abequose synthase, no gene assigned.
- CDP-abequose + Undecaprenyl diphosphate galactose-rhamnose-mannose → CDP + H+ + Undecaprenyl diphosphate galactose-rhamnose-mannose-abequose in the cytosol. Abequosyl transferase, no gene assigned.
- Acetyl-CoA + Undecaprenyl diphosphate galactose-rhamnose-mannose-abequose → CoA + Undecaprenyl diphosphate galactose-rhamnose-mannose-abequose-acetyl in the cytosol. O-antigen Acetyl-Transferase, no gene assigned.
- DTTP + D-Glucose 1-phosphate + H+ → DTDPglucose + Diphosphate in the cytosol. Glucose-1-phosphate thymidylyltransferase (EC 2.7.7.24), encoded by WP_038322916.1 or WP_038324918.1.
- DTDPglucose → DTDP-4-dehydro-6-deoxy-D-glucose + H2O in the cytosol. DTDPglucose 4,6-dehydratase (EC 4.2.1.46), encoded by WP_038325060.1 or WP_038325634.1 or WP_081928200.1.
- DTDP-4-dehydro-6-deoxy-D-glucose → DTDP-4-dehydro-6-deoxy-L-mannose in the cytosol. DTDP-4-dehydrorhamnose 3,5-epimerase (EC 5.1.3.13), no gene assigned.
- DTDP-4-dehydro-6-deoxy-L-mannose + H+ + NADPH → DTDP-L-rhamnose + NADP+ in the cytosol. DTDP-4-dehydrorhamnose reductase (EC 1.1.1.133), no gene assigned.
- DTDP-L-rhamnose + Undecaprenyl diphosphate galactose → DTDP + H+ + Undecaprenyl diphosphate galactose-rhamnose in the cytosol. Rhamnosyl transferase, no gene assigned.
- GDP-D-mannose + Undecaprenyl diphosphate galactose-rhamnose → GDP + H+ + Undecaprenyl diphosphate galactose-rhamnose-mannose in the cytosol. Mannosyl transferase, no gene assigned.
- D-Glucose 1-phosphate + H+ + UTP → Diphosphate + UDPglucose in the cytosol. UTP-glucose-1-phosphate uridylyltransferase (irreversible) (EC 2.7.7.9), encoded by WP_038323635.1.
- H2O + 2 NAD+ + UDPglucose → 3 H+ + 2 NADH + UDP-D-glucuronate in the cytosol. UDPglucose 6-dehydrogenase (EC 1.1.1.22), encoded by WP_038323584.1 or WP_081928161.1.
- D-Fructose 6-phosphate + L-Glutamine → D-Glucosamine 6-phosphate + L-Glutamate in the cytosol. Glutamine-fructose-6-phosphate transaminase (EC 2.6.1.16), encoded by WP_038324029.1.
- D-Glucosamine 1-phosphate ⇌ D-Glucosamine 6-phosphate in the cytosol. Phosphoglucosamine mutase (EC 5.4.2.10), encoded by WP_038322571.1.
- D-Glutamate ⇌ L-Glutamate in the cytosol. Glutamate racemase (EC 5.1.1.3), encoded by WP_038323162.1.
- H2O + Two linked disacharide pentapeptide and tripeptide murein units (uncrosslinked, middle of chain) → D-Alanine + Two linked disacharide tetrapeptide and tripeptide murein units (uncrosslinked, middle of chain) in the extracellular space. Murein D,D-carboxypeptidase (murein5p3p) (periplasm) (EC 3.4.16.4), encoded by WP_038324098.1 or WP_038325581.1.
- 2 Undecaprenyl-diphospho-N-acetylmuramoyl-(N-acetylglucosamine)-L-ala-D-glu-meso-2,6-diaminopimeloyl-D-ala-D-ala → 2 H+ + Two linked disacharide pentapeptide murein units (uncrosslinked, middle of chain) + 2 Undecaprenyl diphosphate in the extracellular space. Murein polymerizing transglycosylase, encoded by WP_042081763.1.
- Two linked disacharide pentapeptide murein units (uncrosslinked, middle of chain) → D-Alanine + Two disacharide linked murein units, pentapeptide crosslinked tetrapeptide (A2pm->D-ala) (middle of chain) in the extracellular space. Murein crosslinking transpeptidase 1A:(A2pm->D-ala) (periplasm), encoded by WP_042081763.1.
- H2O + Two disacharide linked murein units, pentapeptide crosslinked tetrapeptide (A2pm->D-ala) (middle of chain) → D-Alanine + Two disacharide linked murein units, tetrapeptide corsslinked tetrapeptide (A2pm->D-ala) (middle of chain) in the extracellular space. Murein D,D-carboxypeptidase (murein5px4p) (periplasm) (EC 3.4.16.4), encoded by WP_038324098.1 or WP_038325581.1.
- Two linked disacharide pentapeptide murein units (uncrosslinked, middle of chain) → D-Alanyl-D-alanine + Two disacharide linked murein units, pentapeptide corsslinked tripeptide (A2pm->A2pm) (middle of chain) in the extracellular space. Murein crosslinking transpeptidase 1B:(A2pm->A2pm) (periplasm), encoded by WP_042081763.1.
- H2O + Two linked disacharide pentapeptide murein units (uncrosslinked, middle of chain) → D-Alanine + Two linked disacharide pentapeptide and tetrapeptide murein units (uncrosslinked, middle of chain) in the extracellular space. Murein D,D-carboxypeptidase (murein5p5p) (periplasm) (EC 3.4.16.4), encoded by WP_038324098.1 or WP_038325581.1.
- H2O + Two linked disacharide pentapeptide and tetrapeptide murein units (uncrosslinked, middle of chain) → D-Alanine + Two linked disacharide tetrapeptide murein units (uncrosslinked, middle of chain) in the extracellular space. Murein D,D-carboxypeptidase (murein5p4p) (periplasm) (EC 3.4.16.4), encoded by WP_038324098.1 or WP_038325581.1.
- Two linked disacharide pentapeptide murein units (uncrosslinked, middle of chain) + Undecaprenyl-diphospho-N-acetylmuramoyl-(N-acetylglucosamine)-L-ala-D-glu-meso-2,6-diaminopimeloyl-D-ala-D-ala → H+ + Three linked disacharide pentapeptide murein units (uncrosslinked, middle of chain) + Undecaprenyl diphosphate in the extracellular space. Murein polymerizing transglycosylase 2 (three linked units), encoded by WP_042081763.1.
- Three linked disacharide pentapeptide murein units (uncrosslinked, middle of chain) → 2 D-Alanine + Three disacharide linked murein units (pentapeptide crosslinked tetrapeptide (A2pm->D-ala) tetrapeptide corsslinked tetrapeptide (A2pm->D-ala)) (middle of chain) in the extracellular space. Murein crosslinking transpeptidase 1A:(A2pm->D-ala) (periplasm), encoded by WP_042081763.1.
- H2O + Three disacharide linked murein units (pentapeptide crosslinked tetrapeptide (A2pm->D-ala) tetrapeptide corsslinked tetrapeptide (A2pm->D-ala)) (middle of chain) → D-Alanine + Three disacharide linked murein units (tetrapeptide crosslinked tetrapeptide (A2pm->D-ala) & tetrapeptide corsslinked tetrapeptide (A2pm->D-ala)) (middle of chain) in the extracellular space. Murein D,D-carboxypeptidase (murein5px4px4p) (periplasm) (EC 3.4.16.4), encoded by WP_038324098.1 or WP_038325581.1.
- H2O + Undecaprenyl diphosphate → H+ + Phosphate + Undecaprenyl phosphate in the extracellular space. Undecaprenyl-diphosphatase (periplasm), encoded by WP_038322868.1.
- H2O + Undecaprenyl diphosphate → H+ + Phosphate + Undecaprenyl phosphate in the cytosol. Undecaprenyl-diphosphatase, encoded by WP_038322868.1 or WP_052010520.1.
- 2 H+ + Undecaprenyl phosphate + UDPgalactose → UMP + Undecaprenyl diphosphate galactose in the cytosol. Undecaprenol-phosphate galactosephosphotransferase, no gene assigned.

Genes: WP_038322296.1, WP_038322156.1, WP_038322300.1, WP_038322622.1, WP_038322298.1, WP_038322303.1, WP_038323163.1, WP_038322302.1, WP_038323755.1, WP_038325627.1, WP_081928416.1, WP_038324918.1, WP_038322916.1, WP_038323635.1, WP_038324029.1, WP_038323162.1, WP_042081763.1, WP_038324098.1, WP_038325581.1, WP_038323332.1, WP_038322571.1, WP_038325060.1, WP_038325634.1, WP_081928200.1, WP_038324430.1, WP_038323335.1, WP_038324007.1, WP_038322005.1, WP_038326042.1, WP_038325836.1, WP_038324401.1, WP_038322868.1, WP_052010520.1, WP_038323584.1, WP_081928161.1, WP_038324429.1